Phosphatidylcholine biosynthesis in Spodoptera exigua

Class: Phospholipid metabolism. Proteins placed by automatic annotation (unreviewed entries).

Other members. Genes: HW555_007051 (A0A835GHY4)
